# Predicted complex CPE-RIMOC1-TAFA2
Organism: Homo sapiens
Complex Portal accession: CPX-19513

Components:
- RIMOC1 (RAB7A-interacting MON1-CCZ1 complex subunit 1, UniProt A6NDU8)
- CPE (Carboxypeptidase E, UniProt P16870)
- TAFA2 (Chemokine-like protein TAFA-2, UniProt Q8N3H0)

hu.MAP: huMAP3_13040.1
Evidence: machine learning method evidence used in automatic assertion (ECO:0008004)